# Two-component system - Gilliamella apicola
KEGG pathway gap02020
Organism: Gilliamella apicola (Prokaryotes > Bacteria > other Gammaproteobacteria > Gilliamella)
Genes are placed on KEGG's reference pathway by orthology. The organism may not use every step.
Class: Environmental Information Processing > Signal transduction

## Interactions and regulation (reference wiring, genes placed by orthology)
- Nitrate/Nitrite is linked to GAPWK_0197 [narX] (relation type not given).
- GAPWK_0197 [narX] activates GAPWK_0196 [narL] by phosphorylation.
- GAPWK_0448 [cpxA] activates GAPWK_0447 [cpxR] by phosphorylation.
- Fe3+ is linked to GAPWK_0877 [basS] (relation type not given).
- GAPWK_0877 [basS] activates GAPWK_0876 [basR] by phosphorylation.
- Copper is linked to GAPWK_1040 [cusS] (relation type not given).
- GAPWK_1040 [cusS] activates GAPWK_1039 [cusR] by phosphorylation.
- Colistin (INN)/Polymyxin B (INN) is linked to GAPWK_0245 [parS] (relation type not given).
- Citrate is linked to GAPWK_2189 [dpiB] (relation type not given).
- GAPWK_2189 [dpiB] activates GAPWK_2188 [dpiA] by phosphorylation.
- GAPWK_2188 [dpiA] induces expression of GAPWK_2192 [citC], GAPWK_2193 [citD], GAPWK_2194 [citE], GAPWK_2195 [citF], GAPWK_2196 [citX] and GAPWK_2176 [citG].
- (S)-Malate is linked to GAPWK_0506 [yufL] (relation type not given).
- GAPWK_0506 [yufL] activates GAPWK_0505 [malR].
- GAPWK_0505 [malR] induces expression of GAPWK_0507 [ME2] and GAPWK_0508 [maeN].
- Pyruvate activates GAPWK_1976 [btsS].
- GAPWK_1976 [btsS] activates GAPWK_1975 [btsR] by phosphorylation.

## Genes
- GAPWK_1527: Putative response regulator [K07658]
- GAPWK_1505: non-specific acid phosphatase [K09474; EC 3.1.3.2]
- GAPWK_2105: acid phosphatase [K09474; EC 3.1.3.2]
- GAPWK_0448: Copper sensory histidine kinase CpxA [K07640; EC 2.7.13.3]
- GAPWK_0447: Copper-sensing two-component system response regulator CpxR [K07662]
- GAPWK_0244: Transcriptional regulatory protein RstA [K07661]
- GAPWK_0877: Sensor protein basS/pmrB [K07643; EC 2.7.13.3]
- GAPWK_0876: Transcriptional regulatory protein basR/pmrA [K07771]
- GAPWK_1040: Osmosensitive K+ channel histidine kinase KdpD [K07644; EC 2.7.13.3]
- GAPWK_1039: DNA-binding heavy metal response regulator [K07665]
- GAPWK_2594: Flagellar transcriptional activator FlhD [K02403]
- GAPWK_2595: Flagellar transcriptional activator FlhC [K02402]
- GAPWK_2592: Flagellar biosynthesis protein FliC [K02406]
- GAPWK_2593: RNA polymerase sigma factor for flagellar operon [K02405]
- GAPWK_2596: Flagellar motor rotation protein MotA [K02556]
- GAPWK_0233: Chromosomal replication initiator protein DnaA [K02313]
- GAPWK_2272: membrane protein, putative [K14205; EC 2.3.2.3]
- GAPWK_0245: Sensory histidine kinase in two-component regulatory system with RstA [K18072; EC 2.7.13.3]
- GAPWK_2728: D-alanyl-D-alanine carboxypeptidase family protein [K07260; EC 3.4.17.14]
- GAPWK_0076: Vancomycin B-type resistance protein VanW [K18346]
- TonB-dependent receptor (GAPWK_1033): Outer membrane receptor for ferric enterobactin and colicins B,
- GAPWK_2189: Sensor kinase CitA, DpiB [K07700; EC 2.7.13.3]
- GAPWK_2188: Transcriptional regulatory protein CitB, DpiA [K07702]
- GAPWK_2192: [Citrate [pro-3S]-lyase] ligase [K01910; EC 6.2.1.22]
- GAPWK_2193: citrate lyase acyl carrier protein [K01646]
- GAPWK_2194: Citrate lyase beta chain [K01644; EC 4.1.3.34]
- GAPWK_2195: Citrate lyase alpha chain [K01643; EC 2.8.3.10]
- GAPWK_2196: Holo-citrate lyase synthase [K05964; EC 2.7.7.61]
- GAPWK_2176: 2-(5''-triphosphoribosyl)-3'-dephosphocoenzyme-A synthase [K05966; EC 2.4.2.52]
- GAPWK_0506: Two-component sensor histidine kinase, malate [K11614; EC 2.7.13.3]
- GAPWK_0505: two-component response regulator [K11615]
- GAPWK_0507: NADP-dependent malic enzyme [K00027; EC 1.1.1.38]
- GAPWK_0508: Malate Na(+) symporter [K11616]
- GAPWK_1976: Autolysin sensor kinase [K27882; EC 2.7.13.3]
- GAPWK_1975: response regulator receiver protein [K27883]
- GAPWK_1973: Carbon starvation protein
- GAPWK_0255: Oxalate/formate antiporter [K08177]
- GAPWK_0197: Nitrate/nitrite sensor protein [K07673; EC 2.7.13.3]
- GAPWK_0196: Nitrate/nitrite response regulator protein [K07684]
- GAPWK_2363: Fumarate reductase subunit
